One subsystem of EMBL GEMs Syntrophaceticus schinkii Sp3, a genome-scale metabolic model of Syntrophaceticus schinkii Sp3: 13 reactions and 14 genes.
The model file names no subsystems; reactions are grouped by the subsystem or pathway that their identifiers have in BiGG, VMH, KEGG or MetaCyc, so a group may be only a fragment of its pathway.

- 4 H+ [cytosol] + 0.5 O2 [cytosol] + Ubiquinol-8 [cytosol] => H2O [cytosol] + Ubiquinone-8 [cytosol] + 4 H+ [periplasm]. Cytochrome oxidase bo3 (ubiquinol-8: 4 protons) (periplasm), no gene assigned.
- Formate [cytosol] + 3 H+ [cytosol] + Ubiquinone-8 [cytosol] => CO2 [cytosol] + Ubiquinol-8 [cytosol] + 2 H+ [extracellular space]. Formate dehydrogenase (quinone-8: 2 protons) (EC 1.2.2.1), encoded by WP_044665224.1.
- Glycerol 3-phosphate + Ubiquinone-8 => Dihydroxyacetone phosphate + Ubiquinol-8 in the cytosol. Glycerol-3-phosphate dehydrogenase (ubiquinone-8), encoded by WP_084710811.1 and WP_084710812.1.
- 2-Demethylmenaquinone 8 + Glycerol 3-phosphate => 2-Demethylmenaquinol 8 + Dihydroxyacetone phosphate in the cytosol. Glycerol-3-phosphate dehydrogenase (demethylmenaquinone-8) (EC 1.1.99.5), encoded by WP_084710811.1 and WP_084710812.1.
- L-Lactate + Ubiquinone-8 => Pyruvate + Ubiquinol-8 in the cytosol. L-Lactate dehydrogenase (ubiquinone) (EC 1.1.2.3), encoded by WP_084711032.1 and WP_084711035.1 and WP_084711220.1.
- Nicotinamide adenine dinucleotide + Nicotinamide adenine dinucleotide phosphate - reduced => Nicotinamide adenine dinucleotide - reduced + Nicotinamide adenine dinucleotide phosphate in the cytosol. NAD transhydrogenase (EC 1.6.1.3), encoded by (WP_044664934.1 and WP_044664935.1) or (WP_044664933.1 and WP_044664934.1 and WP_044665070.1).
- Nicotinamide adenine dinucleotide - reduced [cytosol] + Nicotinamide adenine dinucleotide phosphate [cytosol] + 2 H+ [extracellular space] => 2 H+ [cytosol] + Nicotinamide adenine dinucleotide [cytosol] + Nicotinamide adenine dinucleotide phosphate - reduced [cytosol]. NAD(P) transhydrogenase (EC 1.6.1.1), encoded by WP_044664934.1 and WP_044664935.1.
- Nicotinamide adenine dinucleotide - reduced [cytosol] + Nicotinamide adenine dinucleotide phosphate [cytosol] + 2 H+ [periplasm] => 2 H+ [cytosol] + Nicotinamide adenine dinucleotide [cytosol] + Nicotinamide adenine dinucleotide phosphate - reduced [cytosol]. NAD(P) transhydrogenase (periplasm) (EC 1.6.1.1), encoded by WP_044664934.1 and WP_044664935.1.
- H+ + Nicotinamide adenine dinucleotide phosphate - reduced + Oxidized thioredoxin => Nicotinamide adenine dinucleotide phosphate + Reduced thioredoxin in the cytosol. Thioredoxin reductase (NADPH) (EC 1.8.1.9), encoded by WP_044665543.1 or WP_044666294.1 or WP_044666295.1 or WP_052835711.1.
- Glycerol 3-phosphate + Menaquinone 8 => Dihydroxyacetone phosphate + Menaquinol 8 in the cytosol. Glycerol-3-phosphate dehydrogenase (menaquinone-8), encoded by WP_084710811.1 and WP_084710812.1.
- Menaquinol 8 [cytosol] + 2 H+ [periplasm] + Thiosulfate [periplasm] => 2 H+ [cytosol] + Menaquinone 8 [cytosol] + Hydrogen sulfide [periplasm] + Sulfite [periplasm]. Thiosulfate Dehydrogenase menaquinone 8  periplasm, no gene assigned.
- L-Lactate + Menaquinone 8 => Menaquinol 8 + Pyruvate in the cytosol. L-Lactate dehydrogenase (menaquinone) (EC 1.1.2.3), encoded by WP_084711032.1 and WP_084711035.1 and WP_084711220.1.
- Menaquinol 8 [cytosol] + Trithionate [periplasm] => 4 H+ [cytosol] + Menaquinone 8 [cytosol] + Sulfite [periplasm] + Thiosulfate [periplasm]. Trithionate Reductase, no gene assigned.

Subsystem: Oxidative Phosphorylation